Glucosinolate biosynthesis in Vibrio aphrogenes
Subsystem of 1891186.3 (emmamglass/ProbioticsAndWomensHealth), a genome-scale metabolic model of Vibrio aphrogenes. It holds 6 reactions and 1 gene.
The model file names no subsystems; reactions are grouped by the subsystem or pathway that their identifiers have in BiGG, VMH, KEGG or MetaCyc, so a group may be only a fragment of its pathway.
Identifiers like vro:BSZ04_21560 are KEGG genes, often of other species, which seem to stand in for this genome's matching genes.

1. 2-(2'-methylthio)ethylmalate hydroxymutase (rxn13975_c), EC 5.4.4.-
   2-(2'-Methylthio)ethylmalate ⇌ 3-(2'-Methylthio)ethylmalate  (cytosol)
   Genes: vro:BSZ04_21560

2. 2-(3'-methylthio)heptylmalate hydroxymutase (rxn14156_c), EC 5.4.4.-
   2-(7'-Methylthio)heptylmalate ⇌ 3-(7'-Methylthio)heptylmalate  (cytosol)
   Genes: vro:BSZ04_21560

3. 2-(3'-methylthio)butylmalate hydroxymutase (rxn14059_c), EC 5.4.4.-
   2-(4'-Methylthio)butylmalate ⇌ 3-(4'-Methylthio)butylmalate  (cytosol)
   Genes: vro:BSZ04_21560

4. 2-(3'-methylthio)pentylmalate hydroxymutase (rxn14278_c), EC 5.4.4.-
   2-(5'-Methylthio)pentylmalate ⇌ 3-(5'-Methylthio)pentylmalate  (cytosol)
   Genes: vro:BSZ04_21560

5. 2-(3'-methylthio)hexylmalate hydroxymutase (rxn13995_c), EC 5.4.4.-
   2-(6'-Methylthio)hexylmalate ⇌ 3-(6'-Methylthio)hexylmalate  (cytosol)
   Genes: vro:BSZ04_21560

6. 2-(3'-methylthio)propylmalate hydroxymutase (rxn14248_c), EC 5.4.4.-
   2-(3'-Methylthio)propylmalate ⇌ 3-(3'-Methylthio)propylmalate  (cytosol)
   Genes: vro:BSZ04_21560